Dimethylallyl diphosphate biosynthesis in Pseudidiomarina halophila

Class: Isoprenoid biosynthesis. Proteins placed by automatic annotation (unreviewed entries).

Sub-pathway: dimethylallyl diphosphate from (2E)-4-hydroxy-3-methylbutenyl diphosphate
Step 1 of 1: 4-hydroxy-3-methylbut-2-enyl diphosphate reductase (EC 1.17.7.4). Genes: ispH (CWI69_00565, A0A432XZ21)
  isopentenyl diphosphate + 2 oxidized [2Fe-2S]-[ferredoxin] + H2O = (2E)-4-hydroxy-3-methylbut-2-enyl diphosphate + 2 reduced [2Fe-2S]-[ferredoxin] + 2 H(+) [RHEA:24488]
  dimethylallyl diphosphate + 2 oxidized [2Fe-2S]-[ferredoxin] + H2O = (2E)-4-hydroxy-3-methylbut-2-enyl diphosphate + 2 reduced [2Fe-2S]-[ferredoxin] + 2 H(+) [RHEA:24825]
